Xylan degradation in Gelatoporia subvermispora B

Class: Glycan degradation. Proteins placed by automatic annotation (unreviewed entries).

Other members. Genes: CERSUDRAFT_121827 (M2QR82)
